Organism: Leucobacter denitrificans. Proteins placed by automatic annotation (unreviewed entries).

Sub-pathway: S-adenosyl-L-methionine from L-methionine
Step 1 of 1: methionine adenosyltransferase (EC 2.5.1.6). Genes: metK (H9L06_02900, A0A7G9S627)
  L-methionine + ATP + H2O = S-adenosyl-L-methionine + phosphate + diphosphate [RHEA:21080]

Pathway: S-adenosyl-L-methionine biosynthesis (amino-acid biosynthesis) in Leucobacter denitrificans.
